Isopentenyl diphosphate biosynthesis via DXP pathway in Alpinimonas psychrophila

Class: Isoprenoid biosynthesis. Proteins placed by automatic annotation (unreviewed entries).

Sub-pathway: isopentenyl diphosphate from 1-deoxy-D-xylulose 5-phosphate
Step 1 of 6: 1-deoxy-D-xylulose-5-phosphate reductoisomerase (EC 1.1.1.267). Genes: dxr (FB555_001180, A0A7W3PP39)
  2-C-methyl-D-erythritol 4-phosphate + NADP(+) = 1-deoxy-D-xylulose 5-phosphate + NADPH + H(+) [RHEA:13717]
Step 3 of 6: 4-(cytidine 5'-diphospho)-2-C-methyl-D-erythritol kinase (EC 2.7.1.148). Genes: ispE (FB555_000139, A0A7W3JRU3)
  4-CDP-2-C-methyl-D-erythritol + ATP = 4-CDP-2-C-methyl-D-erythritol 2-phosphate + ADP + H(+) [RHEA:18437]
Step 4 of 6: 2-C-methyl-D-erythritol 2,4-cyclodiphosphate synthase (EC 4.6.1.12); 2-C-methyl-D-erythritol 4-phosphate cytidylyltransferase (EC 2.7.7.60). Genes: ispD (FB555_000049, A0A7W3JRN5)
  4-CDP-2-C-methyl-D-erythritol 2-phosphate = 2-C-methyl-D-erythritol 2,4-cyclic diphosphate + CMP [RHEA:23864]
  2-C-methyl-D-erythritol 4-phosphate + CTP + H(+) = 4-CDP-2-C-methyl-D-erythritol + diphosphate [RHEA:13429]
Step 5 of 6: (E)-4-hydroxy-3-methylbut-2-enyl-diphosphate synthase (flavodoxin) (EC 1.17.7.3). Genes: ispG (FB555_001178, A0A7W3PP42)
  (2E)-4-hydroxy-3-methylbut-2-enyl diphosphate + oxidized [flavodoxin] + H2O + 2 H(+) = 2-C-methyl-D-erythritol 2,4-cyclic diphosphate + reduced [flavodoxin] [RHEA:43604]
Step 6 of 6: 4-hydroxy-3-methylbut-2-enyl diphosphate reductase (EC 1.17.7.4). Genes: ispH (FB555_000185, A0A7W3JRX0)
  dimethylallyl diphosphate + 2 oxidized [2Fe-2S]-[ferredoxin] + H2O = (2E)-4-hydroxy-3-methylbut-2-enyl diphosphate + 2 reduced [2Fe-2S]-[ferredoxin] + 2 H(+) [RHEA:24825]
  isopentenyl diphosphate + 2 oxidized [2Fe-2S]-[ferredoxin] + H2O = (2E)-4-hydroxy-3-methylbut-2-enyl diphosphate + 2 reduced [2Fe-2S]-[ferredoxin] + 2 H(+) [RHEA:24488]
